A KEGG organism pathway
Organism: Streptomyces peucetius subsp. caesius (Prokaryotes > Bacteria > Actinomycetota > Streptomyces)
Genes are placed on KEGG's reference pathway by orthology. The organism may not use every step.

[Reactions]
UDP-glucose => UDP-glucuronate. UDP-glucose + H2O + 2 NAD+ <=> UDP-glucuronate + 2 NADH + 2 H+ (R00286, EC 1.1.1.22). Catalysed by UDPglucose 6-dehydrogenase: CGZ69_13775, CGZ69_26190, CGZ69_32190, CGZ69_34400.
D-Glucuronolactone <=> D-Glucarate. D-Glucuronolactone + NAD+ + 2 H2O <=> D-Glucarate + NADH + H+ (R02957, EC 1.2.1.3). Catalysed by aldehyde dehydrogenase (NAD+): CGZ69_10460, CGZ69_19755, CGZ69_22150, CGZ69_34025.
2,5-Dioxopentanoate <=> 2-Oxoglutarate. 2,5-Dioxopentanoate + NADP+ + H2O <=> 2-Oxoglutarate + NADPH + H+ (R00264, EC 1.2.1.3). Catalysed by aldehyde dehydrogenase (NAD+): CGZ69_10460, CGZ69_19755, CGZ69_22150, CGZ69_34025.

This pathway is Ascorbate and aldarate metabolism - Streptomyces peucetius subsp. caesius.
KEGG pathway speu00053
Class: Metabolism > Carbohydrate metabolism
